Organism: Flagellimonas hymeniacidonis. Proteins placed by automatic annotation (unreviewed entries).

Sub-pathway: CMP-3-deoxy-D-manno-octulosonate from 3-deoxy-D-manno-octulosonate and CTP
Step 1 of 1: 3-deoxy-manno-octulosonate cytidylyltransferase (EC 2.7.7.38). Genes: kdsB (FVB32_16570, A0A5C8V5V3)
  3-deoxy-alpha-D-manno-oct-2-ulosonate + CTP = CMP-3-deoxy-beta-D-manno-octulosonate + diphosphate [RHEA:23448]

Pathway: CMP-3-deoxy-D-manno-octulosonate biosynthesis (nucleotide-sugar biosynthesis) in Flagellimonas hymeniacidonis.
